Pyruvate metabolism in Alkalibaculum bacchi DSM 22112 Ga0244545 101
Subsystem of AGORA2 Alkalibaculum bacchi DSM 22112 Ga0244545 101, a genome-scale metabolic model of Alkalibaculum bacchi DSM 22112 Ga0244545 101, version 2.01. It holds 13 reactions and 25 genes.

- Acetaldehyde + CoA + NAD+ <-> Acetyl-CoA + H+ + NADH in the cytosol. acetaldehyde dehydrogenase (acetylating) (EC 1.2.1.10), encoded by DES36_RS06680. MetaNetX MNXR353.
- Acetyl-CoA + Carboxybiotin-carboxyl-carrier protein -> Holocarboxylase (biotin covalent bound to Lys residue of apoC) + Malonyl-CoA in the cytosol. Acetyl-CoA:carbon-dioxide ligase (ADP-forming) (EC 6.4.1.2), encoded by DES36_RS09300 and DES36_RS09295. MetaNetX MNXR48676.
- Acetyl-CoA + CO2 + Reduced ferredoxin <-> CoA + Oxidized ferredoxin + H+ + Pyruvate in the cytosol. Pyruvate-flavodoxin oxidoreductase (EC 1.2.7.-) (EC 1.2.7.1), encoded by DES36_RS10515 or DES36_RS07435. MetaNetX MNXR84837.
- CoA + Pyruvate -> Acetyl-CoA + Formate in the cytosol. pyruvate formate lyase (EC 2.3.1.54), encoded by (DES36_RS05030 or DES36_RS00330 or DES36_RS12860 or DES36_RS10550 or DES36_RS01215 or DES36_RS08795) or (DES36_RS08790 or DES36_RS12865 or DES36_RS00325 or DES36_RS01220 or DES36_RS10545). MetaNetX MNXR4175.
- Acetyl-CoA + phosphate <-> Acetyl phosphate + CoA in the cytosol. phosphotransacetylase (EC 2.3.1.8), encoded by DES36_RS10360. MetaNetX MNXR4502.
- Acetate + ATP <-> Acetyl phosphate + ADP in the cytosol. acetate kinase (EC 2.7.2.1), encoded by DES36_RS02855. MetaNetX MNXR390.
- CO2 + NADH + Succinyl-CoA -> 2-Oxoglutarate + CoA + NAD+ in the cytosol. 2-Oxogluterate synthase (EC 1.2.4.2, 1.8.1.4, 2.3.1.61), encoded by DES36_RS01275. MetaNetX MNXR595.
- D-Glyceraldehyde + H+ + NADH <-> Glycerol + NAD+ in the cytosol. alcohol dehydrogenase (glycerol) (EC 1.1.1.1), encoded by DES36_RS00250 or DES36_RS06680. MetaNetX MNXR68334.
- L-malate + NADP+ -> CO2 + NADPH + Pyruvate in the cytosol. Malic Enzyme (NADP) (EC 1.1.1.40), encoded by DES36_RS07795. Rhea 18256; KEGG R00216; MetaNetX MNXR101443.
- Dihydroxyacetone phosphate -> methylglyoxal + phosphate in the cytosol. Methylglyoxal Synthase (EC 4.2.3.3), encoded by DES36_RS08505. Rhea 17940; KEGG R01016; MetaNetX MNXR101551.
- Reduced glutathione + methylglyoxal -> (R)-S-lactoylglutathionate(1-) in the cytosol. Lactoylglutathione Lyase (EC 4.4.1.5), encoded by DES36_RS08390. Rhea 19072; KEGG R02530; MetaNetX MNXR100355.
- H2O + (R)-S-lactoylglutathionate(1-) -> Reduced glutathione + H+ + D-lactate in the cytosol. Hydroxyacylglutathione Hydrolase (EC 3.1.2.6), encoded by DES36_RS03140. Rhea 25248; KEGG R01736; MetaNetX MNXR100353.
- H+ + Oxaloacetate + phosphate <-> CO2 + H2O + Phosphoenolpyruvate in the cytosol. phosphoenolpyruvate carboxylase, reversible (EC 4.1.1.31), encoded by DES36_RS10125. MetaNetX MNXR4381.

Genes: DES36_RS06680, DES36_RS09300, DES36_RS09295, DES36_RS02855, DES36_RS01275, DES36_RS00250, DES36_RS03140, DES36_RS08390, DES36_RS07795, DES36_RS08505, DES36_RS05030, DES36_RS00330, DES36_RS12860, DES36_RS10550, DES36_RS01215, DES36_RS08795, DES36_RS08790, DES36_RS12865, DES36_RS00325, DES36_RS01220, DES36_RS10545, DES36_RS10515, DES36_RS07435, DES36_RS10125, DES36_RS10360